# Photosynthesis > photophosphorylation > chlororespiration > NADH dehydrogenase-like (NDH) complex > electron donor-binding subcomplex E

Organism: Salvia bowleyana
Source: MapMan bin assignment (PLAZA 5.0)

Photosynthesis > photophosphorylation > chlororespiration > NADH dehydrogenase-like (NDH) complex > electron donor-binding subcomplex E > component NdhS (2):
SalBow1G4365, SalBow1G5827

Photosynthesis > photophosphorylation > chlororespiration > NADH dehydrogenase-like (NDH) complex > electron donor-binding subcomplex E > component NdhT (1):
SalBow3G2539

Photosynthesis > photophosphorylation > chlororespiration > NADH dehydrogenase-like (NDH) complex > electron donor-binding subcomplex E > component NdhV (3):
SalBow6G6587, SalBow2G0576, SalBow2G2967

Identifier: 1.1.8.1.5
Parent bin: Photosynthesis > photophosphorylation > chlororespiration > NADH dehydrogenase-like (NDH) complex
Child terms with annotated genes: Photosynthesis > photophosphorylation > chlororespiration > NADH dehydrogenase-like (NDH) complex > electron donor-binding subcomplex E > component NdhS (2); Photosynthesis > photophosphorylation > chlororespiration > NADH dehydrogenase-like (NDH) complex > electron donor-binding subcomplex E > component NdhT (1); Photosynthesis > photophosphorylation > chlororespiration > NADH dehydrogenase-like (NDH) complex > electron donor-binding subcomplex E > component NdhV (3)
